Pentose phosphate pathway - Gimesia benthica
KEGG pathway gim00030
Organism: Gimesia benthica (Prokaryotes > Bacteria > Planctomycetota > Gimesia)
Genes are placed on KEGG's reference pathway by orthology. The organism may not use every step.
Class: Metabolism > Carbohydrate metabolism

[Pentose phosphate pathway (Pentose phosphate cycle) (module M00004, complete in this genome)]
1. beta-D-Glucose 6-phosphate => D-Glucono-1,5-lactone 6-phosphate. beta-D-Glucose 6-phosphate + NADP+ <=> D-Glucono-1,5-lactone 6-phosphate + NADPH + H+ (R02736, EC 1.1.1.363, 1.1.1.49). Catalysed by glucose-6-phosphate 1-dehydrogenase: zwf (F1728_18850). Alternatively: beta-D-Glucose 6-phosphate + NAD+ <=> D-Glucono-1,5-lactone 6-phosphate + NADH + H+ (R10907, EC 1.1.1.363). Catalysed by glucose-6-phosphate 1-dehydrogenase: zwf.
2. D-Glucono-1,5-lactone 6-phosphate => 6-Phospho-D-gluconate. D-Glucono-1,5-lactone 6-phosphate + H2O <=> 6-Phospho-D-gluconate (R02035, EC 3.1.1.31). Catalysed by 6-phosphogluconolactonase: F1728_21505, F1728_02835, F1728_29015, F1728_29740.
3. 6-Phospho-D-gluconate => D-Ribulose 5-phosphate. 6-Phospho-D-gluconate + NADP+ <=> D-Ribulose 5-phosphate + CO2 + NADPH + H+ (R01528, EC 1.1.1.44). Catalysed by 6-phosphogluconate dehydrogenase: gnd (F1728_02880). Alternatively: 6-Phospho-D-gluconate + NAD+ <=> D-Ribulose 5-phosphate + CO2 + NADH + H+ (R10221, EC 1.1.1.343). Catalysed by 6-phosphogluconate dehydrogenase: gnd.
4. D-Ribulose 5-phosphate <=> D-Xylulose 5-phosphate (R01529, EC 5.1.3.1). Catalysed by ribulose-phosphate 3-epimerase: rpe (F1728_01890).
5. From the product of step 3: D-Ribulose 5-phosphate <=> D-Ribose 5-phosphate. D-Ribose 5-phosphate <=> D-Ribulose 5-phosphate (R01056, EC 5.3.1.6). Catalysed by ribose 5-phosphate isomerase B: rpiB (F1728_08745), rpiB (F1728_10605).
6. D-Ribose 5-phosphate + D-Xylulose 5-phosphate <=> Sedoheptulose 7-phosphate + D-Glyceraldehyde 3-phosphate. Sedoheptulose 7-phosphate + D-Glyceraldehyde 3-phosphate <=> D-Ribose 5-phosphate + D-Xylulose 5-phosphate (R01641, EC 2.2.1.1). Catalysed by transketolase: F1728_17655, F1728_17660.
7. Sedoheptulose 7-phosphate + D-Glyceraldehyde 3-phosphate <=> D-Erythrose 4-phosphate + D-Fructose 6-phosphate (R08575, EC 2.2.1.2). Catalysed by transaldolase: tal (F1728_20040).
8. D-Erythrose 4-phosphate + D-Xylulose 5-phosphate <=> D-Fructose 6-phosphate + D-Glyceraldehyde 3-phosphate. D-Fructose 6-phosphate + D-Glyceraldehyde 3-phosphate <=> D-Erythrose 4-phosphate + D-Xylulose 5-phosphate (R01067, EC 2.2.1.1). Catalysed by transketolase: F1728_17655, F1728_17660.
9. D-Fructose 6-phosphate <=> alpha-D-Glucose 6-phosphate. alpha-D-Glucose 6-phosphate <=> D-Fructose 6-phosphate (R13199, EC 5.3.1.9). Catalysed by glucose-6-phosphate isomerase: F1728_12505.
10. alpha-D-Glucose 6-phosphate <=> beta-D-Glucose 6-phosphate (R02739, EC 5.3.1.9). Catalysed by glucose-6-phosphate isomerase: F1728_12505.

[Formaldehyde assimilation, ribulose monophosphate pathway (module M00345, partly present)]
1. D-Ribulose 5-phosphate + Formaldehyde <=> D-arabino-Hex-3-ulose 6-phosphate (R05338, EC 4.1.2.43). Catalysed by 3-hexulose-6-phosphate synthase: F1728_15900.
2. D-arabino-Hex-3-ulose 6-phosphate <=> D-Fructose 6-phosphate. Reaction R05339. No gene is listed for this step.
3. D-Fructose 6-phosphate => D-Fructose 1,6-bisphosphate. ATP + D-Fructose 6-phosphate <=> ADP + D-Fructose 1,6-bisphosphate (R00756, EC 2.7.1.11). Catalysed by ATP-dependent phosphofructokinase / diphosphate-dependent phosphofructokinase: F1728_02870, F1728_12380, F1728_30825.
4. D-Fructose 1,6-bisphosphate <=> D-Glyceraldehyde 3-phosphate. D-Fructose 1,6-bisphosphate <=> Glycerone phosphate + D-Glyceraldehyde 3-phosphate (R01068, EC 4.1.2.13). Catalysed by fructose-bisphosphate aldolase, class I: F1728_23590; fructose-bisphosphate aldolase, class II: fbaA (F1728_09525); fructose-bisphosphate aldolase, class I: F1728_15280.

[Further reactions]
  2-Dehydro-3-deoxy-6-phospho-D-gluconate <=> D-Glyceraldehyde 3-phosphate + Pyruvate (R05605, EC 4.1.2.14). Catalysed by 2-dehydro-3-deoxyphosphogluconate aldolase / (4S)-4-hydroxy-2-oxoglutarate aldolase: F1728_02215.
  D-Ribose 5-phosphate <=> 5-Phospho-alpha-D-ribose 1-diphosphate. ATP + D-Ribose 5-phosphate <=> AMP + 5-Phospho-alpha-D-ribose 1-diphosphate (R01049, EC 2.7.6.1). Catalysed by ribose-phosphate pyrophosphokinase: F1728_23325, F1728_28805.
  2-Dehydro-3-deoxy-D-gluconate => 2-Dehydro-3-deoxy-6-phospho-D-gluconate. ATP + 2-Dehydro-3-deoxy-D-gluconate <=> ADP + 2-Dehydro-3-deoxy-6-phospho-D-gluconate (R01541, EC 2.7.1.45). Catalysed by 2-dehydro-3-deoxygluconokinase: F1728_15955.
  D-Xylulose 5-phosphate => D-Glyceraldehyde 3-phosphate. D-Xylulose 5-phosphate + Orthophosphate <=> Acetyl phosphate + D-Glyceraldehyde 3-phosphate + H2O (R01621, EC 4.1.2.9). Catalysed by xylulose-5-phosphate/fructose-6-phosphate phosphoketolase: F1728_27610, F1728_04625.
  D-Fructose 6-phosphate <=> D-Fructose 1,6-bisphosphate. Diphosphate + D-Fructose 6-phosphate <=> Orthophosphate + D-Fructose 1,6-bisphosphate (R00764, EC 2.7.1.90). Catalysed by ATP-dependent phosphofructokinase / diphosphate-dependent phosphofructokinase: F1728_02870, F1728_12380, F1728_30825.
  alpha-D-Glucose 6-phosphate <=> beta-D-Fructose 6-phosphate (R02740, EC 5.3.1.9). Catalysed by glucose-6-phosphate isomerase: F1728_12505.
  D-Glycerate => 2-Phospho-D-glycerate. D-Glycerate + ATP <=> 2-Phospho-D-glycerate + ADP (R08572, EC 2.7.1.165). Catalysed by glycerate 2-kinase: F1728_09560.
  D-Glucono-1,5-lactone => D-Gluconic acid. D-Glucono-1,5-lactone + H2O <=> D-Gluconic acid (R01519, EC 3.1.1.17). Catalysed by gluconolactonase: F1728_22610, F1728_12480, F1728_12915, F1728_09355, F1728_26430.
  D-Ribose <=> D-Ribose 5-phosphate. ATP + D-Ribose <=> ADP + D-Ribose 5-phosphate (R01051, EC 2.7.1.15). Catalysed by ribokinase: rbsK (F1728_03440), F1728_10475.
  alpha-D-Ribose 1-phosphate <=> D-Ribose 5-phosphate (R01057, EC 5.4.2.2). Catalysed by phosphoglucomutase: F1728_10320.
  beta-D-Glucose <=> D-Glucono-1,5-lactone. beta-D-Glucose + NAD+ <=> D-Glucono-1,5-lactone + NADH + H+ (R01520, EC 1.1.1.47). Catalysed by glucose 1-dehydrogenase: F1728_16315.
  beta-D-Glucose <=> D-Glucono-1,5-lactone. beta-D-Glucose + NADP+ <=> D-Glucono-1,5-lactone + NADPH + H+ (R01521, EC 1.1.1.47). Catalysed by glucose 1-dehydrogenase: F1728_16315.
  2-Deoxy-D-ribose 5-phosphate <=> D-Glyceraldehyde 3-phosphate. 2-Deoxy-D-ribose 5-phosphate <=> D-Glyceraldehyde 3-phosphate + Acetaldehyde (R01066, EC 4.1.2.4). Catalysed by deoxyribose-phosphate aldolase: deoC (F1728_22370).
  Deoxyribose <=> 2-Deoxy-D-ribose 5-phosphate. 2-Deoxy-D-ribose 5-phosphate + ADP <=> Deoxyribose + ATP (R02750, EC 2.7.1.15). Catalysed by ribokinase: rbsK, F1728_10475.
  D-Glucose => D-Glucono-1,5-lactone. D-Glucose + Ubiquinone <=> D-Glucono-1,5-lactone + Ubiquinol (R06620, EC 1.1.5.2). Catalysed by quinoprotein glucose dehydrogenase: F1728_21260.
  D-Glucosaminate-6-phosphate => 2-Dehydro-3-deoxy-6-phospho-D-gluconate. D-Glucosaminate-6-phosphate <=> 2-Dehydro-3-deoxy-6-phospho-D-gluconate + Ammonia (R10408, EC 4.3.1.29). Catalysed by D-glucosaminate-6-phosphate ammonia-lyase: F1728_07415.

[Modules complete in this genome]
  Pentose phosphate pathway (Pentose phosphate cycle) (M00004)
  PRPP biosynthesis, ribose-5P => PRPP (M00005)
  Pentose phosphate pathway, oxidative phase, glucose-6P => ribulose-5P (M00006)
  Pentose phosphate pathway, non-oxidative phase, fructose-6P => ribose-5P (M00007)
